Organism: Mycolicibacterium fluoranthenivorans. Proteins placed by automatic annotation (unreviewed entries).

Sub-pathway: 4-amino-2-methyl-5-diphosphomethylpyrimidine from 5-amino-1-(5-phospho-D-ribosyl)imidazole
Step 2 of 3: hydroxymethylpyrimidine kinase (EC 2.7.1.49); phosphooxymethylpyrimidine kinase (EC 2.7.4.7). Genes: FHU31_001007 (A0A7X5TWH1)
  4-amino-5-hydroxymethyl-2-methylpyrimidine + ATP = 4-amino-2-methyl-5-(phosphooxymethyl)pyrimidine + ADP + H(+) [RHEA:23096]
  4-amino-2-methyl-5-(phosphooxymethyl)pyrimidine + ATP = 4-amino-2-methyl-5-(diphosphooxymethyl)pyrimidine + ADP [RHEA:19893]

Sub-pathway: thiamine phosphate from 4-amino-2-methyl-5-diphosphomethylpyrimidine and 4-methyl-5-(2-phosphoethyl)-thiazole
Step 1 of 1: thiamine phosphate synthase (EC 2.5.1.3). Genes: thiE (FHU31_000986, A0A7X5ZB66)
  2-(2-carboxy-4-methylthiazol-5-yl)ethyl phosphate + 4-amino-2-methyl-5-(diphosphooxymethyl)pyrimidine + 2 H(+) = thiamine phosphate + CO2 + diphosphate [RHEA:47848]
  4-methyl-5-(2-phosphooxyethyl)-thiazole + 4-amino-2-methyl-5-(diphosphooxymethyl)pyrimidine + H(+) = thiamine phosphate + diphosphate [RHEA:22328]
  2-[(2R,5Z)-2-carboxy-4-methylthiazol-5(2H)-ylidene]ethyl phosphate + 4-amino-2-methyl-5-(diphosphooxymethyl)pyrimidine + 2 H(+) = thiamine phosphate + CO2 + diphosphate [RHEA:47844]

Sub-pathway: thiamine diphosphate from thiamine phosphate
Step 1 of 1: thiamine-phosphate kinase (EC 2.7.4.16). Genes: thiL (FHU31_002297, A0A7X5TYX6)
  thiamine phosphate + ATP = thiamine diphosphate + ADP [RHEA:15913]

Not placed at a step:
Member: glycine oxidase (EC 1.4.3.19). Genes: FHU31_000987 (A0A7X5ZB68)
  glycine + O2 + H2O = glyoxylate + H2O2 + NH4(+) [RHEA:11532]
Member: phosphomethylpyrimidine synthase (EC 4.1.99.17). Genes: thiC (FHU31_001008, A0A7X5TWI0)
  5-amino-1-(5-phospho-beta-D-ribosyl)imidazole + S-adenosyl-L-methionine = 4-amino-2-methyl-5-(phosphooxymethyl)pyrimidine + CO + 5'-deoxyadenosine + formate + L-methionine + 3 H(+) [RHEA:24840]
Member: thiazole synthase (EC 2.8.1.10). Genes: thiG (FHU31_000989, A0A7X5ZB70)
  [ThiS sulfur-carrier protein]-C-terminal-Gly-aminoethanethioate + 2-iminoacetate + 1-deoxy-D-xylulose 5-phosphate = [ThiS sulfur-carrier protein]-C-terminal Gly-Gly + 2-[(2R,5Z)-2-carboxy-4-methylthiazol-5(2H)-ylidene]ethyl phosphate + 2 H2O + H(+) [RHEA:26297]

Pathway: thiamine diphosphate biosynthesis (cofactor biosynthesis) in Mycolicibacterium fluoranthenivorans.
